Folate transport and metabolism - Scytonema sp. HK-05
KEGG pathway scyt04981
Organism: Scytonema sp. HK-05 (Prokaryotes > Bacteria > Cyanobacteriota > Scytonema)
The steps and any description are KEGG's general ones. This genome's genes are matched to them by orthology.
Class: Organismal Systems > Digestive system

## Genes
  SAMD_29250: 5-formyltetrahydrofolate cyclo-ligase [K01934; EC 6.3.3.2]
  SAMD_30320: serine hydroxymethyltransferase [K00600; EC 2.1.2.1]
  SAMD_10390: hypothetical protein [K00560; EC 2.1.1.45]
  SAMD_32510: methionine synthase [K00548; EC 2.1.1.13]
